Organism: Panicum hallii
Source: MapMan bin assignment (PLAZA 5.0)

Genes assigned to this bin (3):
- Pahal.1G331800
- Pahal.7G241100
- Pahal.7G329700

MapMan bin: Protein homeostasis > ubiquitin-proteasome system > ubiquitin-fold protein deconjugation > ubiquitin deconjugation > UCH deubiquitinase activities > deubiquitinase (UCH3)
Identifier: 19.2.3.1.3.2
Parent bin: Protein homeostasis > ubiquitin-proteasome system > ubiquitin-fold protein deconjugation > ubiquitin deconjugation > UCH deubiquitinase activities
